Murein Biosynthesis in Streptococcus ratti FA 1 DSM 20564
Subsystem of EMBL GEMs Streptococcus ratti FA 1 DSM 20564, a genome-scale metabolic model of Streptococcus ratti FA 1 DSM 20564. It holds 3 reactions and 4 genes.
The model file names no subsystems; reactions are grouped by the subsystem or pathway that their identifiers have in BiGG, VMH, KEGG or MetaCyc, so a group may be only a fragment of its pathway.

- H2O + Two linked disacharide pentapeptide and tripeptide murein units (uncrosslinked, middle of chain) -> D-Alanine + Two linked disacharide tetrapeptide and tripeptide murein units (uncrosslinked, middle of chain) in the periplasm. Murein D,D-carboxypeptidase (murein5p3p) (periplasm) (EC 3.4.16.4), encoded by WP_003090180.1.
- 2 Undecaprenyl-diphospho-N-acetylmuramoyl-(N-acetylglucosamine)-L-ala-D-glu-meso-2,6-diaminopimeloyl-D-ala-D-ala [cytosol] -> 2 H+ [cytosol] + 2 Undecaprenyl diphosphate [cytosol] + Two linked disacharide pentapeptide murein units (uncrosslinked, middle of chain) [periplasm]. Murein polymerizing transglycosylase, encoded by WP_003086388.1 or WP_003091354.1.
- Two linked disacharide pentapeptide murein units (uncrosslinked, middle of chain) -> D-Alanyl-D-alanine + Two disacharide linked murein units, pentapeptide corsslinked tripeptide (A2pm->A2pm) (middle of chain) in the periplasm. Murein crosslinking transpeptidase 1B:(A2pm->A2pm) (periplasm), encoded by WP_003089273.1.

Genes: WP_003089273.1, WP_003090180.1, WP_003086388.1, WP_003091354.1